Organism: Amborella trichopoda
Source: MapMan bin assignment (PLAZA 5.0)

Genes assigned to this bin (1):
- ATR0100G054

MapMan bin: Protein modification > cysteine disulfide formation > chloroplast > protein disulfide isomerase (SCO2/CYO1)
Identifier: 18.12.2.3
Parent bin: Protein modification > cysteine disulfide formation > chloroplast
